Heme O biosynthesis in Halobellus limi

Class: Porphyrin-containing compound metabolism. Proteins placed by automatic annotation (unreviewed entries).

Sub-pathway: heme O from protoheme
Step 1 of 1: heme o synthase (EC 2.5.1.141). Genes: ctaB (SAMN04488133_1919, A0A1H5ZAA3)
  heme b + (2E,6E)-farnesyl diphosphate + H2O = Fe(II)-heme o + diphosphate [RHEA:28070]
